One subsystem of EMBL GEMs Alicyclobacillus acidoterrestris ATCC 49025, a genome-scale metabolic model of Alicyclobacillus acidoterrestris ATCC 49025: 5 reactions and 5 genes.
The model file names no subsystems; reactions are grouped by the subsystem or pathway that their identifiers have in BiGG, VMH, KEGG or MetaCyc, so a group may be only a fragment of its pathway.

reaction | equation | compartment | EC | gene rule | PMID
3-hydroxyacyl-CoA dehydratase (3-hydroxyisobutyryl-CoA) (mitochondria) | H2O + 2-Methylprop-2-enoyl-CoA -> (S)-3-Hydroxyisobutyryl-CoA | cytosol | 4.2.1.17 | - | -
2 Methylprop 2 enoyl CoA  2 Methylbut 2 enoyl CoA | H2O + Trans-2-Methylbut-2-enoyl-CoA <-> (S)-3-Hydroxy-2-methylbutyryl-CoA | cytosol | 4.2.1.17 | WP_021295033.1 or WP_081654189.1 | -
3 hydroxyacyl CoA dehydrogenase  2 Methylacetoacetyl CoA | Nicotinamide adenine dinucleotide + (S)-3-Hydroxy-2-methylbutyryl-CoA <-> H+ + Nicotinamide adenine dinucleotide - reduced + 2-Methyl-3-acetoacetyl-CoA | cytosol | 1.1.1.35 | WP_021295885.1 | -
2-Methylacetyl-CoA thiolase | Coenzyme A + 2-Methyl-3-acetoacetyl-CoA -> Acetyl-CoA + Propanoyl-CoA | cytosol | 2.3.1.9 | WP_021295884.1 or WP_021296861.1 | -
2-oxoisovalerate dehydrogenase (acylating; 3-methyl-2-oxopentanoate) | (S)-3-Methyl-2-oxopentanoate + Coenzyme A + Nicotinamide adenine dinucleotide -> CO2 + Nicotinamide adenine dinucleotide - reduced + 2-Methylbutanoyl-CoA | cytosol | 1.2.1.25 | - | -

Subsystem: Valine, leucine and isoleucine degradation